Pseudomonas aeruginosa DHS01
============================

Carbohydrate-active enzymes of this genome, by CAZy family (locus or protein name [GenBank protein]).
Taxonomy ID: 1411700
Lineage: cellular organisms; Bacteria; Pseudomonadati; Pseudomonadota; Gammaproteobacteria; Pseudomonadales; Pseudomonadaceae; Pseudomonas; Pseudomonas aeruginosa group; Pseudomonas aeruginosa
Glycoside Hydrolases (GH) in 42 proteins; GlycosylTransferases (GT) in 44 proteins; Polysaccharide Lyases (PL) in 3 proteins; Carbohydrate Esterases (CE) in 4 proteins; Auxiliary Activitys (AA) in 1 proteins; Carbohydrate-Binding Modules (CBM) in 13 proteins

GH3
  DPADHS01_19610 [AMA38173.1]
  DPADHS01_11115 [AMA36559.1]
GH13
  DPADHS01_16710 [AMA37629.1]
  DPADHS01_16655 [AMA37619.1]
  DPADHS01_16705 [AMA37628.1]
GH17+GT2
  DPADHS01_22130 [AMA38657.1]
GH18+CBM12
  DPADHS01_15645 [AMA37424.1]
GH19
  DPADHS01_03175 [AMA35054.1]
  DPADHS01_04380 [AMA35276.1]
  DPADHS01_06845 [AMA35741.1]
GH23
  DPADHS01_11835 [AMA36698.1]
  DPADHS01_06575 [AMA35693.1]
  DPADHS01_11040 [AMA36544.1]
  DPADHS01_07330 [AMA35830.1]
GH23+CBM50+CBM50+CBM50
  DPADHS01_18745 [AMA38014.1]
GH24
  DPADHS01_18855 [AMA38034.1]
  DPADHS01_12505 [AMA36819.1]
  DPADHS01_23040 [AMA38833.1]
  DPADHS01_17765 [AMA37827.1]
GH37
  DPADHS01_15070 (TreA) [AMA37313.1]
GH39
  DPADHS01_15960 [AMA37485.1]
GH50
  DPADHS01_22790 [AMA38786.1]
GH73
  DPADHS01_22590 [AMA38746.1]
GH77
  DPADHS01_16650 [AMA37618.1]
GH102
  DPADHS01_21835 [AMA38599.1]
GH103
  DPADHS01_05205 [AMA35435.1]
  DPADHS01_22090 [AMA38649.1]
  DPADHS01_05510 [AMA35493.1]
  DPADHS01_27180 [AMA39599.1]
GH166+CE21
  DPADHS01_10815 [AMA36500.1]
GH186
  DPADHS01_30500 (MdoG) [AMA40231.1]
GHnc
  DPADHS01_24020 [AMA39014.1]
  DPADHS01_23465 [AMA38908.1]
  DPADHS01_25675 [AMA39325.1]
  DPADHS01_15995 [AMA37492.1]
  DPADHS01_12530 [AMA36824.1]
  DPADHS01_14065 [AMA37121.1]
  DPADHS01_11330 [AMA40824.1]
  DPADHS01_05210 [AMA35436.1]
GT1
  DPADHS01_08675 [AMA36094.1]
GT2
  DPADHS01_22960 [AMA38817.1]
  DPADHS01_26125 [AMA39403.1]
  DPADHS01_15980 [AMA37489.1]
  DPADHS01_08460 [AMA36051.1]
  DPADHS01_08400 [AMA36039.1]
  DPADHS01_30110 [AMA40154.1]
  DPADHS01_30495 [AMA40230.1]
  DPADHS01_22300 [AMA38690.1]
  DPADHS01_29180 [AMA39974.1]
GT2+GT2
  DPADHS01_22510 [AMA38731.1]
GT4
  DPADHS01_32640 [AMA40630.1]
  DPADHS01_32645 [AMA40631.1]
  DPADHS01_15965 [AMA37486.1]
  DPADHS01_10040 [AMA36358.1]
  DPADHS01_26495 [AMA39465.1]
  DPADHS01_32650 [AMA40632.1]
  DPADHS01_10370 [AMA36422.1]
  DPADHS01_10840 [AMA36505.1]
  DPADHS01_30130 [AMA40157.1]
  DPADHS01_15955 [AMA37484.1]
  DPADHS01_10375 [AMA36423.1]
  DPADHS01_30160 [AMA40163.1]
  DPADHS01_24940 [AMA39185.1]
  DPADHS01_15950 [AMA37483.1]
  DPADHS01_32685 [AMA40639.1]
  DPADHS01_32680 [AMA40638.1]
GT5
  DPADHS01_16640 [AMA37616.1]
GT9
  DPADHS01_30170 [AMA40165.1]
  DPADHS01_30165 [AMA40164.1]
GT19
  DPADHS01_07940 [AMA35949.1]
GT28
  DPADHS01_27015 (MurG) [AMA39567.1]
GT30
  DPADHS01_30045 [AMA40141.1]
GT35
  DPADHS01_16745 [AMA37636.1]
GT51
  DPADHS01_30335 [AMA40198.1]
  DPADHS01_28560 [AMA40935.1]
  DPADHS01_01900 (MtgA) [AMA40766.1]
GT83
  DPADHS01_08385 [AMA36036.1]
GT119
  DPADHS01_27020 [AMA39568.1]
  DPADHS01_05200 [AMA35434.1]
GT121
  DPADHS01_30105 [AMA40153.1]
GT131
  DPADHS01_09260 [AMA36206.1]
  DPADHS01_22965 [AMA38818.1]
PL5
  DPADHS01_08430 (AlgL) [AMA36045.1]
PL7
  DPADHS01_22110 [AMA38653.1]
  DPADHS01_19305 [AMA40866.1]
CE4
  DPADHS01_21320 [AMA38499.1]
CE9
  DPADHS01_07360 [AMA35836.1]
CE11
  DPADHS01_26985 [AMA39561.1]
AA10+CBM73
  DPADHS01_24890 [AMA39176.1]
CBM48+GH13
  DPADHS01_16645 [AMA37617.1]
  DPADHS01_16700 [AMA37627.1]
  DPADHS01_16665 [AMA37621.1]
CBM50
  DPADHS01_00100 [AMA34459.1]
  DPADHS01_29710 [AMA40078.1]
  DPADHS01_31245 [AMA40370.1]
  DPADHS01_08040 [AMA35969.1]
  DPADHS01_29835 [AMA40101.1]
CBMnc+CBM22
  DPADHS01_12590 [AMA36836.1]